Tetrahydrofolate interconversion in Caballeronia humi

Class: One-carbon metabolism. Proteins placed by automatic annotation (unreviewed entries).

Member: glycine hydroxymethyltransferase (EC 2.1.2.1). Genes: glyA (AWB65_00262, A0A158EVL3), glyA (AWB65_00584, A0A158F6R1), glyA (AWB65_01427, A0A158FZN4), glyA (AWB65_01604, A0A158G733), glyA (AWB65_04161, A0A158I3F9)
  (6R)-5,10-methylene-5,6,7,8-tetrahydrofolate + glycine + H2O = (6S)-5,6,7,8-tetrahydrofolate + L-serine [RHEA:15481]
Member: methylenetetrahydrofolate reductase (NADH) (EC 1.5.1.54); methylenetetrahydrofolate reductase [NAD(P)H] (EC 1.5.1.20). Genes: AWB65_05856 (A0A158J4G4)
  (6S)-5-methyl-5,6,7,8-tetrahydrofolate + NAD(+) = (6R)-5,10-methylene-5,6,7,8-tetrahydrofolate + NADH + H(+) [RHEA:19821]
Member: methylenetetrahydrofolate dehydrogenase (NADP(+)) (EC 1.5.1.5); methenyltetrahydrofolate cyclohydrolase (EC 3.5.4.9). Genes: folD (AWB65_02705, A0A158GZ45)
  (6R)-5,10-methylene-5,6,7,8-tetrahydrofolate + NADP(+) = (6R)-5,10-methenyltetrahydrofolate + NADPH [RHEA:22812]
  (6R)-5,10-methenyltetrahydrofolate + H2O = (6R)-10-formyltetrahydrofolate + H(+) [RHEA:23700]
